A KEGG organism pathway
Organism: Leucobacter luti (Prokaryotes > Bacteria > Actinomycetota > Leucobacter)
The steps and any description are KEGG's general ones. This genome's genes are matched to them by orthology.

[Interactions and regulation (reference wiring, genes placed by orthology)]
  Vancomycin is linked to K1X41_08205 [vanSAc] (relation type not given).
  K1X41_08205 [vanSAc] activates K1X41_08210 [vanRAc] by phosphorylation.
  K1X41_08210 [vanRAc] induces expression of K1X41_12540 [vanY].

[Genes]
  K1X41_08205: HAMP domain-containing histidine kinase [K18351; EC 2.7.13.3]
  K1X41_08210: response regulator transcription factor [K18352]
  K1X41_00075: ATP-grasp domain-containing protein [K01921; EC 6.3.2.4]
  K1X41_00315: D-alanine--D-alanine ligase [K01921; EC 6.3.2.4]
  alr (K1X41_00065): alanine racemase [K01775; EC 5.1.1.1]
  alr (K1X41_12845): alanine racemase [K01775; EC 5.1.1.1]
  K1X41_02755: UDP-N-acetylmuramoyl-tripeptide--D-alanyl-D-alanine ligase [K01929; EC 6.3.2.10]
  mraY (K1X41_02750): phospho-N-acetylmuramoyl-pentapeptide-transferase [K01000; EC 2.7.8.13]
  K1X41_00070: UDP-N-acetylglucosamine--N-acetylmuramyl-(pentapeptide) pyrophosphoryl-undecaprenol N-acetylglucosamine transferase [K02563; EC 2.4.1.227]
  K1X41_12540: M15 family metallopeptidase [K07260; EC 3.4.17.14]
  K1X41_00210: endonuclease/exonuclease/phosphatase family protein [K18353]

This pathway is Vancomycin resistance - Leucobacter luti.
KEGG pathway llut01502
Class: Human Diseases > Drug resistance: antimicrobial
